D-alanine biosynthesis in Paenibacillus lutrae

Class: Amino-acid biosynthesis. Proteins placed by automatic annotation (unreviewed entries).

Sub-pathway: D-alanine from L-alanine
Step 1 of 1: alanine racemase (EC 5.1.1.1). Genes: alr (EDM21_18395, A0A7X3FKL0)
  L-alanine = D-alanine [RHEA:20249]
